Glycogen biosynthesis in Nocardioides mangrovicus

Class: Glycan biosynthesis. Proteins placed by automatic annotation (unreviewed entries).

Member: glucose-1-phosphate adenylyltransferase (EC 2.7.7.27). Genes: glgC (D9V37_11720, A0A3L8P1N1)
  alpha-D-glucose 1-phosphate + ATP + H(+) = ADP-alpha-D-glucose + diphosphate [RHEA:12120]
Member: maltokinase (EC 2.7.1.175). Genes: D9V37_03915 (A0A3L8P7F6)
  D-maltose + ATP = alpha-maltose 1-phosphate + ADP + H(+) [RHEA:31915]
Other members. Genes: glgB (D9V37_03910, A0A3L8P896)
